S100A12
Organism: Pan troglodytes

Receptors in cell-cell communication lists:
1. CD36: listed by ConnectomeDB2025; inferred from the human pair; PMID 27734162
2. TLR4: listed by ConnectomeDB2025; inferred from the human pair; PMID 23611140